A KEGG organism pathway
Organism: Shewanella cyperi (Prokaryotes > Bacteria > other Gammaproteobacteria > Shewanella)
Genes are placed on KEGG's reference pathway by orthology. The organism may not use every step.
Only part of this genome's gene assignments is listed here.

Reactions:
* L-Aspartate => 4-Phospho-L-aspartate. ATP + L-Aspartate <=> ADP + 4-Phospho-L-aspartate (R00480, EC 2.7.2.4). Catalysed by bifunctional aspartokinase / homoserine dehydrogenase 1: thrA (JYB88_04100).
* Sulfate => Adenylyl sulfate. ATP + Sulfate <=> Diphosphate + Adenylyl sulfate (R00529, EC 2.7.7.4). Catalysed by sulfate adenylyltransferase subunit 1: cysN (JYB88_02990); sulfate adenylyltransferase subunit 2: cysD (JYB88_02985).
* (2S,4S)-4-Hydroxy-2,3,4,5-tetrahydrodipicolinate => 2,3,4,5-Tetrahydrodipicolinate. 2,3,4,5-Tetrahydrodipicolinate + NAD+ + H2O <=> (2S,4S)-4-Hydroxy-2,3,4,5-tetrahydrodipicolinate + NADH + H+ (R04198, EC 1.17.1.8). Catalysed by 4-hydroxy-tetrahydrodipicolinate reductase: dapB (JYB88_12795).
* (2S,4S)-4-Hydroxy-2,3,4,5-tetrahydrodipicolinate => 2,3,4,5-Tetrahydrodipicolinate. 2,3,4,5-Tetrahydrodipicolinate + NADP+ + H2O <=> (2S,4S)-4-Hydroxy-2,3,4,5-tetrahydrodipicolinate + NADPH + H+ (R04199, EC 1.17.1.8). Catalysed by 4-hydroxy-tetrahydrodipicolinate reductase: dapB.

The pathway described above: Monobactam biosynthesis - Shewanella cyperi
KEGG pathway scyp00261
Class: Metabolism > Biosynthesis of other secondary metabolites
